One subsystem of AGORA2 Lactobacillus plantarum ZJ316, a genome-scale metabolic model of Lactobacillus plantarum ZJ316, version 2.01: 14 reactions and 19 genes.
Reactions are grouped by the subsystem they have in other AGORA2 strains.

1. D-Arabinonate hydro-lyase
   D-Arabinonate ⇌ 2-Dehydro-3-deoxy-D-xylonate + H2O  (cytoplasm)
   Genes: WP_003646331.1

2. L-arabinitol:NADP oxidoreductase, EC 1.1.1.21
   L-arabinitol + NADP+ ⇌ L-arabinose + H+ + NADPH  (cytoplasm)
   Genes: ZJ316_RS00195 or ZJ316_RS02020 or ZJ316_RS01660
   MetaNetX MNXR757

3. L-arabinose isomerase, EC 5.3.1.4
   L-arabinose ⇌ L-Ribulose  (cytoplasm)
   Genes: ZJ316_RS11355 or manA
   MetaNetX MNXR5440

4. 2-dehydro-3-deoxygluconokinase, EC 2.7.1.178, 2.7.1.45
   2-Dehydro-3-deoxy-D-gluconate + ATP → 2-Dehydro-3-deoxy-D-gluconate 6-phosphate + ADP + H+  (cytoplasm)
   Genes: ZJ316_RS01545

5. 2-deoxy-D-gluconate 3-dehydrogenase
   2-Dehydro-3-deoxy-D-gluconate + NAD+ ⇌ 2,5-Diketo-3-deoxy-D-gluconate + H+ + NADH  (cytoplasm)
   Genes: ZJ316_RS00620

6. 2-deoxy-D-gluconate 3-dehydrogenase
   2-Deoxy-D-gluconate + NAD+ ⇌ 3-Dehydro-2-deoxy-D-gluconate + H+ + NADH  (cytoplasm)
   Genes: ZJ316_RS00620

7. D ribose aldose ketose isomerase
   D-ribose ⇌ D-ribulose  (cytoplasm)
   Genes: ZJ316_RS07975
   MetaNetX MNXR71594

8. ATP:D-galacturonate 1-phosphotransferase
   ATP + D-Galacturonate ⇌ ADP + D-Galacturonate 1-phosphate  (cytoplasm)
   Genes: udk

9. D-Ribitol-5-phosphate:NAD+ 2-oxidoreductase
   NAD+ + D Ribitol 5 phosphate ⇌ 2 H+ + NADH + D-ribulose 5-phosphate(2-)  (cytoplasm)
   Genes: WP_003645041.1

10. D-Ribitol-5-phosphate:NADP+ 2-oxidoreductase
   NADP+ + D Ribitol 5 phosphate ⇌ 2 H+ + NADPH + D-ribulose 5-phosphate(2-)  (cytoplasm)
   Genes: WP_003645041.1

11. L-ribulose-5-phosphate 3-epimerase
   L-Ribulose 5-phosphate ⇌ L-Xylulose 5-phosphate  (cytoplasm)
   Genes: 1284663.3.1592_38.peg
   MetaNetX MNXR5347

12. Rhamnulose-1-phosphate aldolase (xylulose-1-phosphate), EC 4.1.2.19
   L-Xylulose 1-phosphate → Dihydroxyacetone phosphate + glycolaldehyde  (cytoplasm)
   Genes: ZJ316_RS12310 or ZJ316_RS00805
   MetaNetX MNXR55400

13. UDP galactose:undecaprenyl-phosphate galactose phosphotransferase
   Undecaprenyl phosphate + UDP-D-galactose(2-) ⇌ alpha-D-Galactosyl-diphosphoundecaprenol + UMP  (cytoplasm)
   Genes: ZJ316_RS15210 or ZJ316_RS05865 or ZJ316_RS10100

14. xylose isomerase, EC 5.3.1.5
   aldehydo-D-xylose ⇌ D-xylulose  (cytoplasm)
   Genes: ZJ316_RS11740 or C7M33_RS01700
   MetaNetX MNXR93714

Subsystem: Pentose and glucuronate interconversions